One subsystem of EMBL GEMs Streptomyces guanduensis CGMCC 4 2022, a genome-scale metabolic model of Streptomyces guanduensis CGMCC 4 2022: 40 reactions and 41 genes.
The model file names no subsystems; reactions are grouped by the subsystem or pathway that their identifiers have in BiGG, VMH, KEGG or MetaCyc, so a group may be only a fragment of its pathway.

1. Acetylornithine deacetylase, EC 3.5.1.16
   N2-Acetyl-L-ornithine + H2O -> Acetate + Ornithine  (cytosol)
   Genes: WP_093786305.1 or WP_093786714.1

2. Ornithine carbamoyltransferase, EC 2.1.3.3
   Carbamoyl phosphate + Ornithine <-> L-Citrulline + H+ + Phosphate  (cytosol)
   Genes: WP_093784035.1 or WP_093786481.1

3. Argininosuccinate synthase, EC 6.3.4.5
   L-Aspartate + ATP + L-Citrulline -> AMP + N(omega)-(L-Arginino)succinate + H+ + Diphosphate  (cytosol)
   Genes: WP_093782232.1

4. Argininosuccinate lyase, EC 4.3.2.1
   N(omega)-(L-Arginino)succinate <-> L-Arginine + Fumarate  (cytosol)
   Genes: WP_093782232.1 or WP_093786589.1

5. Arginine decarboxylase, EC 4.1.1.19
   L-Arginine + H+ -> Agmatine + CO2  (cytosol)
   Genes: WP_093787322.1

6. Agmatinase, EC 3.5.3.11
   Agmatine + H2O -> Putrescine + Urea  (cytosol)
   Genes: WP_093785352.1

7. Putrescine Transaminase, EC 2.6.1.82
   2-Oxoglutarate + Putrescine -> 4-Aminobutanal + L-Glutamate  (cytosol)
   Genes: WP_093786081.1

8. Aminobutyraldehyde dehydrogenase, EC 1.2.1.3
   4-Aminobutanal + H2O + Nicotinamide adenine dinucleotide -> 4-Aminobutanoate + 2 H+ + Nicotinamide adenine dinucleotide - reduced  (cytosol)
   Genes: WP_093786229.1 or WP_093787568.1

9. 4-aminobutyrate transaminase, EC 2.6.1.19
   4-Aminobutanoate + 2-Oxoglutarate -> L-Glutamate + Succinic semialdehyde  (cytosol)
   Genes: WP_093784382.1 or WP_093787577.1

10. N-acetylglutamate synthase, EC 2.3.1.1
   Acetyl-CoA + L-Glutamate -> N-Acetyl-L-glutamate + Coenzyme A + H+  (cytosol)
   Genes: WP_093786591.1 or WP_093788504.1

11. Acetylglutamate kinase, EC 2.7.2.8
   N-Acetyl-L-glutamate + ATP -> N-Acetyl-L-glutamyl 5-phosphate + ADP  (cytosol)
   Genes: WP_093786797.1

12. N-acetyl-g-glutamyl-phosphate reductase, EC 1.2.1.38
   N-Acetyl-L-glutamate 5-semialdehyde + Nicotinamide adenine dinucleotide phosphate + Phosphate <-> N-Acetyl-L-glutamyl 5-phosphate + H+ + Nicotinamide adenine dinucleotide phosphate - reduced  (cytosol)
   Genes: WP_093786592.1

13. Acetylornithine transaminase, EC 2.6.1.11
   N2-Acetyl-L-ornithine + 2-Oxoglutarate <-> N-Acetyl-L-glutamate 5-semialdehyde + L-Glutamate  (cytosol)
   Genes: WP_093786796.1 or WP_093788153.1

14. N-acetylornithine deacetylase
   N-Acetyl-L-glutamate 5-semialdehyde + H2O -> Acetate + L-Glutamate 5-semialdehyde  (cytosol)
   Genes: WP_093786305.1 or WP_093786714.1

15. L-glutamate 5-semialdehyde dehydratase (spontaneous)
   L-Glutamate 5-semialdehyde -> 1-Pyrroline-5-carboxylate + H+ + H2O  (cytosol)
   Genes: none (spontaneous)

16. 1-pyrroline-5-carboxylate dehydrogenase, EC 1.5.1.12
   1-Pyrroline-5-carboxylate + 2 H2O + Nicotinamide adenine dinucleotide -> L-Glutamate + H+ + Nicotinamide adenine dinucleotide - reduced  (cytosol)
   Genes: WP_093788182.1

17. Glutamate 5-kinase, EC 2.7.2.11
   ATP + L-Glutamate -> ADP + L-Glutamate 5-phosphate  (cytosol)
   Genes: WP_093785571.1

18. Glutamate-5-semialdehyde dehydrogenase, EC 1.2.1.41
   L-Glutamate 5-phosphate + H+ + Nicotinamide adenine dinucleotide phosphate - reduced -> L-Glutamate 5-semialdehyde + Nicotinamide adenine dinucleotide phosphate + Phosphate  (cytosol)
   Genes: WP_093785447.1

19. Glutamate 5 semialdehyde dehydrogenase, EC 1.2.1.41
   L-Glutamate 5-phosphate + H+ + Nicotinamide adenine dinucleotide - reduced -> L-Glutamate 5-semialdehyde + Nicotinamide adenine dinucleotide + Phosphate  (cytosol)
   Genes: WP_093785447.1

20. 2-keto-4-methylthiobutyrate transamination, EC 2.6.1.5, 2.6.1.57
   L-Glutamate + 2-keto-4-methylthiobutyrate -> 2-Oxoglutarate + L-Methionine  (cytosol)
   Genes: WP_093787734.1

21. Ornithine transaminase, EC 2.6.1.13
   2-Oxoglutarate + Ornithine -> L-Glutamate + L-Glutamate 5-semialdehyde  (cytosol)
   Genes: WP_093786081.1 or WP_093786188.1

22. Pyrroline-5-carboxylate reductase, EC 1.5.1.2
   1-Pyrroline-5-carboxylate + 2 H+ + Nicotinamide adenine dinucleotide phosphate - reduced -> Nicotinamide adenine dinucleotide phosphate + L-Proline  (cytosol)
   Genes: WP_093788468.1

23. Proline dehydrogenase, EC 1.5.99.8
   Flavin adenine dinucleotide oxidized + L-Proline -> 1-Pyrroline-5-carboxylate + Flavin adenine dinucleotide reduced + H+  (cytosol)
   Genes: WP_093788183.1

24. Pyrroline-5-carboxylate reductase(nadh), EC 1.5.99.8
   1-Pyrroline-5-carboxylate + 2 H+ + Nicotinamide adenine dinucleotide - reduced -> Nicotinamide adenine dinucleotide + L-Proline  (cytosol)
   Genes: WP_093788468.1

25. Gamma-hydroxybutyrate dehydrogenase (NADH), EC 1.1.1.61
   H+ + Nicotinamide adenine dinucleotide - reduced + Succinic semialdehyde <-> Gamma-hydroxybutyrate + Nicotinamide adenine dinucleotide  (cytosol)
   Genes: WP_093782191.1

26. Succinate-semialdehyde dehydrogenase (NAD), EC 1.2.1.24
   H2O + Nicotinamide adenine dinucleotide + Succinic semialdehyde -> 2 H+ + Nicotinamide adenine dinucleotide - reduced + Succinate  (cytosol)
   Genes: WP_093783432.1 or WP_093786378.1 or WP_093787579.1

27. Succinate-semialdehyde dehydrogenase (NADP), EC 1.2.1.79
   H2O + Nicotinamide adenine dinucleotide phosphate + Succinic semialdehyde -> 2 H+ + Nicotinamide adenine dinucleotide phosphate - reduced + Succinate  (cytosol)
   Genes: WP_093783432.1 or WP_093786083.1 or WP_093786151.1 or WP_093787579.1 or WP_093788110.1

28. Spermidine synthase, EC 2.5.1.16
   S-Adenosylmethioninamine + Putrescine -> 5-Methylthioadenosine + H+ + Spermidine  (cytosol)
   Genes: WP_093787427.1

29. 5  methylthioadenosine phosphorylase, EC 2.4.2.28
   5-Methylthioadenosine + Phosphate -> Adenine + 5-Methylthio-5-deoxy-D-ribose 1-phosphate  (cytosol)
   Genes: WP_093784946.1

30. 5-methylthioribose-1-phosphate isomerase, EC 5.3.1.23
   5-Methylthio-5-deoxy-D-ribose 1-phosphate <-> 5-Methylthio-5-deoxy-D-ribulose 1-phosphate  (cytosol)
   Genes: WP_093785232.1

31. 5-Methylthio-5-deoxy-D-ribulose 1-phosphate dehydratase, EC 4.2.1.109
   5-Methylthio-5-deoxy-D-ribulose 1-phosphate -> H2O + 2,3-diketo-5-methylthio-1-phosphopentane  (cytosol)

32. 2,3-diketo-5-methylthio-1-phosphopentane degradation reaction
   H2O + O2 + 2,3-diketo-5-methylthio-1-phosphopentane -> Formate + 2 H+ + Phosphate + 2-keto-4-methylthiobutyrate  (cytosol)

33. L Arginine pyruvate transaminase, EC 2.6.1.84
   L-Arginine + Pyruvate <-> L-Alanine + 2-Oxoarginine  (cytosol)
   Genes: WP_093784005.1

34. Oxoarginine decarboxylase, EC 4.1.1.75
   H+ + 2-Oxoarginine -> CO2 + 4-Guanidinobutanal  (cytosol)

35. 4 Guanidinobutanoate, EC 1.2.1.54
   H2O + Nicotinamide adenine dinucleotide + 4-Guanidinobutanal -> 2 H+ + Nicotinamide adenine dinucleotide - reduced + 4 Guanidinobutanoate  (cytosol)

36. 4-Guanidinobutanoate amidinohydrolase, EC 3.5.3.7
   H2O + 4 Guanidinobutanoate -> 4-Aminobutanoate + Urea  (cytosol)
   Genes: WP_093785352.1

37. Ornithine cyclodeaminase, EC 4.3.1.12
   Ornithine -> Ammonium + L-Proline  (cytosol)
   Genes: WP_093784036.1

38. Adenosylmethionine decarboxylase, EC 4.1.1.50
   S-Adenosyl-L-methionine + H+ -> S-Adenosylmethioninamine + CO2  (cytosol)

39. Aminopeptidase (pro-gly)
   H2O + L-Prolinylglycine -> Glycine + L-Proline  (cytosol)
   Genes: WP_093784488.1

40. Carbamoyl-phosphate synthase (glutamine-hydrolysing), EC 6.3.5.5
   2 ATP + L-Glutamine + H2O + Bicarbonate -> 2 ADP + Carbamoyl phosphate + L-Glutamate + 2 H+ + Phosphate  (cytosol)
   Genes: WP_093787800.1 or WP_093787801.1

Subsystem: Arginine and proline metabolism